(R)-pantothenate biosynthesis in Rhodothalassium salexigens DSM 2132

Class: Cofactor biosynthesis. Proteins placed by automatic annotation (unreviewed entries).

Sub-pathway: (R)-pantoate from 3-methyl-2-oxobutanoate
Step 1 of 2: 3-methyl-2-oxobutanoate hydroxymethyltransferase (EC 2.1.2.11). Genes: panB (EV659_101322, A0A4R2PTR6)
  (6R)-5,10-methylene-5,6,7,8-tetrahydrofolate + 3-methyl-2-oxobutanoate + H2O = 2-dehydropantoate + (6S)-5,6,7,8-tetrahydrofolate [RHEA:11824]

Sub-pathway: (R)-pantothenate from (R)-pantoate and beta-alanine
Step 1 of 1: pantoate--beta-alanine ligase (AMP-forming) (EC 6.3.2.1). Genes: panC (EV659_102176, A0A4R2PPQ7)
  (R)-pantoate + beta-alanine + ATP = (R)-pantothenate + AMP + diphosphate + H(+) [RHEA:10912]
